Homologous recombination - Xylanimonas protaetiae
KEGG pathway xya03440
Organism: Xylanimonas protaetiae (Prokaryotes > Bacteria > Actinomycetota > Xylanimonas)
Derived from the reference map by orthology, which does not show that the pathway is active here.
Class: Genetic Information Processing > Replication and repair

Genes:
ET471_00155: hypothetical protein [K03111]
ET471_05090: single-stranded DNA-binding protein [K03111]
ET471_08360: single-stranded DNA-binding protein [K03111]
ET471_10790: single-stranded DNA-binding protein [K03111]
recF (ET471_05320): DNA replication/repair protein RecF [K03629]
recO (ET471_16745): DNA repair protein RecO [K03584]
recR (ET471_06890): recombination protein RecR [K06187]
recA (ET471_11650): recombinase RecA [K03553]
polA (ET471_13320): DNA polymerase I [K02335; EC 2.7.7.7]
ruvA (ET471_14690): Holliday junction branch migration protein RuvA [K03550]
ruvB (ET471_14685): Holliday junction branch migration DNA helicase RuvB [K03551; EC 5.6.2.4]
ruvC (ET471_14695): crossover junction endodeoxyribonuclease RuvC [K01159; EC 3.1.21.10]
ET471_17270: ATP-dependent DNA helicase RecG [K03655; EC 5.6.2.4]
ET471_11935: DNA polymerase III subunit alpha [K02337; EC 2.7.7.7]
ET471_05310: DNA polymerase III subunit beta [K02338; EC 2.7.7.7]
ET471_06800: DNA polymerase III subunit gamma and tau [K02343; EC 2.7.7.7]
holA (ET471_16910): DNA polymerase III subunit delta [K02340; EC 2.7.7.7]
ET471_07220: DNA polymerase III subunit delta' [K02341; EC 2.7.7.7]
ET471_08910: DNA polymerase III subunit epsilon [K02342; EC 2.7.7.7]
ET471_15795: DEDD exonuclease domain-containing protein [K02342; EC 2.7.7.7]
ET471_14400: primosomal protein N' [K04066; EC 5.6.2.4]
